Capsule polysaccharide biosynthesis in Halolactibacillus alkaliphilus

Class: Capsule biogenesis. Proteins placed by automatic annotation (unreviewed entries).

Member: protein-tyrosine-phosphatase (EC 3.1.3.48). Genes: HAL01_22980 (A0A511X4F6)
  O-phospho-L-tyrosyl-[protein] + H2O = L-tyrosyl-[protein] + phosphate [RHEA:10684]
